RNA processing > RNA surveillance > mRNA deadenylation-dependent decay > mRNA deadenylation > CCR4-NOT complex
Beta vulgaris, MapMan bin assignment (PLAZA 5.0)

Identifier: 16.4.2.1.2
Parent bin: RNA processing > RNA surveillance > mRNA deadenylation-dependent decay > mRNA deadenylation
Child terms with annotated genes: RNA processing > RNA surveillance > mRNA deadenylation-dependent decay > mRNA deadenylation > CCR4-NOT complex > deadenylase component CCR4 (2); RNA processing > RNA surveillance > mRNA deadenylation-dependent decay > mRNA deadenylation > CCR4-NOT complex > deadenylase component CAF1 (2); RNA processing > RNA surveillance > mRNA deadenylation-dependent decay > mRNA deadenylation > CCR4-NOT complex > scaffold component NOT1 (1); RNA processing > RNA surveillance > mRNA deadenylation-dependent decay > mRNA deadenylation > CCR4-NOT complex > component NOT2 (1); RNA processing > RNA surveillance > mRNA deadenylation-dependent decay > mRNA deadenylation > CCR4-NOT complex > component NOT3/5 (1); RNA processing > RNA surveillance > mRNA deadenylation-dependent decay > mRNA deadenylation > CCR4-NOT complex > component NOT4 (1)

RNA processing > RNA surveillance > mRNA deadenylation-dependent decay > mRNA deadenylation > CCR4-NOT complex > deadenylase component CCR4 (2):
EL10Ac1g01224, EL10Ac3g06869

RNA processing > RNA surveillance > mRNA deadenylation-dependent decay > mRNA deadenylation > CCR4-NOT complex > deadenylase component CAF1 (2):
EL10Ac7g16322, EL10Ac7g16818

RNA processing > RNA surveillance > mRNA deadenylation-dependent decay > mRNA deadenylation > CCR4-NOT complex > scaffold component NOT1 (1):
EL10Ac1g00822

RNA processing > RNA surveillance > mRNA deadenylation-dependent decay > mRNA deadenylation > CCR4-NOT complex > component NOT2 (1):
EL10Ac3g05338

RNA processing > RNA surveillance > mRNA deadenylation-dependent decay > mRNA deadenylation > CCR4-NOT complex > component NOT3/5 (1):
EL10Ac3g06798

RNA processing > RNA surveillance > mRNA deadenylation-dependent decay > mRNA deadenylation > CCR4-NOT complex > component NOT4 (1):
EL10Ac9g22397
